EMBL GEMs Hylemonella gracilis ATCC 19624: genome-scale metabolic model of Hylemonella gracilis ATCC 19624
Built automatically with CarveMe from the RefSeq genome (Machado et al. 2018, PMID 30192979).

The model has 1696 reactions, 1248 metabolites and 826 genes. Metabolites by compartment: cytosol 899, periplasm 211, extracellular space 138.
The model file names no subsystems; reactions are grouped by the subsystem or pathway that their identifiers have in BiGG, VMH, KEGG or MetaCyc, so a group may be only a fragment of its pathway.

Subsystems (reactions, genes):
- Glycerophospholipid metabolism: 181, 20
- Transport, Inner Membrane: 140, 92
- Exchange and demand reactions: 140, 0
- Cofactor and Prosthetic Group Biosynthesis: 133, 114
- Cell Envelope Biosynthesis: 124, 48
- Nucleotide Salvage Pathway: 84, 60
- Alternate Carbon Metabolism: 80, 65
- Transport, Outer Membrane Porin: 69, 2
- Membrane Lipid Metabolism: 59, 32
- Transport: 58, 61
- Inorganic Ion Transport and Metabolism: 38, 34
- Arginine and proline metabolism: 33, 27
- Murein Recycling: 30, 22
- PHAs Metabolism: 24, 3
- Purine and Pyrimidine Biosynthesis: 23, 21
- Transport, Outer Membrane: 21, 7
- Tyrosine, Tryptophan, and Phenylalanine Metabolism: 20, 25
- Lipopolysaccharide Biosynthesis / Recycling: 20, 15
- Valine, leucine, and isoleucine metabolism: 18, 14
- Transport, extracellular: 18, 10
- Aromatic Compounds Degradation, B Ketoadipate pathway: 17, 9
- Lysine metabolism: 16, 7
- Oxidative Phosphorylation: 16, 31
- Histidine metabolism: 15, 18
- Methionine Metabolism: 13, 15
- Reactions with no subsystem: 13, 13
- Threonine and Lysine Metabolism: 13, 18
- Glycolysis / Gluconeogenesis: 13, 17
- Cysteine Metabolism: 12, 13
- Pentose phosphate pathway: 12, 12
- Folate Metabolism: 12, 9
- Murein Biosynthesis: 12, 7
- Citric Acid Cycle: 11, 17
- Alanine and Aspartate Metabolism: 10, 10
- Amino acids and related molecules: 9, 3
- Glycine and Serine Metabolism: 9, 9
- Carbohydrates and related molecules: 8, 4
- Phosphate and sulfur: 7, 1
- Tyrosine metabolism: 6, 5
- Lipids: 6, 3
- Vitamins and Cofactor Biosynthesis: 6, 4
- Pyruvate metabolism: 6, 5
- Anaplerotic Reactions: 6, 6
- Valine, leucine and isoleucine degradation: 5, 3
- Glutamate metabolism: 5, 7
- NAD Metabolism: 5, 3
- 4 hydroxyphenylacetate catabolism: 4, 2
- Sulfur metabolism: 4, 3
- Nitrogen metabolism: 4, 4
- Methylglyoxal Metabolism: 4, 4
- Energy Metabolism: 4, 3
- Glycolysis: 3, 1
- Fatty Acid Degradation: 3, 5
- Butanoate metabolism: 3, 2
- Other Amino Acid Metabolism: 3, 6
- Aromatic Compound degradation: 3, 1
- Membrane bioenergetics: 3, 2
- Pyrimidine catabolism: 3, 1
- Fatty acid activation: 3, 4
- Fructose and mannose metabolism: 3, 3
- Central Metabolism: 3, 4
- Galactose metabolism: 3, 0
- Glyoxylate Metabolism: 3, 4
- Glycine, serine, alanine, and threonine metabolism: 3, 3
- Nucleotides and nucleic acids: 2, 1
- Purine synthesis: 2, 1
- TCA cycle: 2, 2
- Alternate Carbon and Nitrogen source, Amines and Polyamines Metabolism: 2, 2
- Transport, ABC system: 2, 5
- Nucleotides: 2, 1
- Purine metabolism: 2, 1
- Folate biosynthesis: 2, 1
- Riboflavin metabolism: 2, 3
- Putative Transporters: 2, 0
- Glutathione metabolism: 2, 3
- Biomass and maintenance functions: 2, 4
- Gluconeogenesis: 2, 2
- Benzoate degradation: 1, 2
- Transport of unknown mechanism: 1, 0
- Coenzymes and prosthetic groups: 1, 1
- Purine metabolism (De novo): 1, 2
- Glycerolipid metabolism: 1, 2
- ATP-driven transport: 1, 3
- Glycine, serine and threonine metabolism: 1, 1
- Nucleotide Metabolism: 1, 1
- Pyrimidine metabolism: 1, 1
- Tetrahydrobiopterin: 1, 1
- Methane metabolism: 1, 7
- Photosynthesis: 1, 0
- Membrane Metabolism: 1, 0
- Glyoxylate and dicarboxylate metabolism: 1, 4
- Calvin cycle/Pentose phosphate pathway: 1, 1
- Terpenoid backbone biosynthesis: 1, 1
- Channel-type facilitator: 1, 4
- Polyprenyl Metabolism: 1, 1
- 1 2 Propanediol Catabolism: 1, 1
- Inositol Metabolism: 1, 1
- Propanoate metabolism: 1, 1
- Other: 1, 0
- Amino Acid Metabolism: 1, 2
- Homogentisate Pathway: 1, 1
- Fatty Acid Metabolism: 1, 0
- Vitamin B6 metabolism: 1, 2
- Pyridoxine Metabolism: 1, 1
- Secondary transporters: 1, 0
- Alanine, aspartate and glutamate metabolism: 1, 1
- Oxidoreduction of electron transfer metabolites: 1, 1
- SUCC transport: 1, 1
- Cofactor and Prosthetic Group Metabolism: 1, 2
- Thiamine metabolism: 1, 0
- Tryptophan metabolism: 1, 4
- UREA CYCLE: 1, 3

Biomass reaction Biomass reaction: 0.000215957 10-Formyltetrahydrofolate + 0.497466 L-Alanine + 0.000215957 S-Adenosyl-L-methionine + 0.286451 L-Arginine + 0.233442 L-Asparagine + 0.233442 L-Aspartate + 52.4155 ATP + 0.00504062 Calcium + 0.00504062 Chloride + 0.000557809 Coenzyme A + 9.68419e-05 Co2+ + 0.129292 CTP + 0.000686609 Cu2+ + 0.0886878 L-Cysteine + 0.0253397 DATP + 0.0261638 DCTP + 0.0261638 DGTP + 0.0253397 DTTP + 0.000215957 Flavin adenine dinucleotide oxidized + 0.00650293 Fe2+ + 0.00756142 Fe3+ + 0.254849 L-Glutamine + 0.254849 L-Glutamate + 0.59329 Glycine + 0.208303 GTP + 47.0666 H2O + 0.0917461 L-Histidine + 0.281354 L-Isoleucine + 0.189029 Potassium + 0.436303 L-Leucine + 0.332324 L-Lysine + 0.148832 L-Methionine + 0.00840103 Magnesium + 0.000215957 5,10-Methylenetetrahydrofolate + 0.000669178 Mn2+ + 9.68419e-05 Menaquinol 8 + 0.00177318 Nicotinamide adenine dinucleotide + 0.000432883 Nicotinamide adenine dinucleotide phosphate + 0.179414 L-Phenylalanine + 0.214074 L-Proline + 0.000215957 Pyridoxal 5'-phosphate + 0.000215957 Riboflavin + 0.208977 L-Serine + 0.004201 Sulfate + 0.000215957 5,6,7,8-Tetrahydrofolate + 0.000215957 Thiamine diphosphate + 0.245675 L-Threonine + 0.0550478 L-Tryptophan + 0.133541 L-Tyrosine + 0.0968419 Undecaprenyl-diphospho-N-acetylmuramoyl-(N-acetylglucosamine)-L-ala-D-glu-meso-2,6-diaminopimeloyl-D-ala-D-ala + 0.139553 UTP + 0.409798 L-Valine + 0.000330231 Zinc => 52.2462 ADP + 52.2462 H+ + 52.242 Phosphate + 0.749462 Diphosphate